Lipoprotein biosynthesis (diacylglyceryl transfer) in Nocardia colli

Class: Protein modification. Proteins placed by automatic annotation (unreviewed entries).

Member: phosphatidylglycerol--prolipoprotein diacylglyceryl transferase (EC 2.5.1.145). Genes: lgt (F3087_36470, A0A5N0E6S7)
  L-cysteinyl-[prolipoprotein] + a 1,2-diacyl-sn-glycero-3-phospho-(1'-sn-glycerol) = an S-1,2-diacyl-sn-glyceryl-L-cysteinyl-[prolipoprotein] + sn-glycerol 1-phosphate + H(+) [RHEA:56712]
